MapMan bin: Carbohydrate metabolism > starch metabolism > biosynthesis > ISA1-ISA2 isoamylase-type starch debranching complex > component ISA1
Species: Tripterygium wilfordii
Database: MapMan bin assignment (PLAZA 5.0)
Identifier: 3.2.2.6.1
Parent bin: Carbohydrate metabolism > starch metabolism > biosynthesis > ISA1-ISA2 isoamylase-type starch debranching complex

Genes assigned to this bin (1):
- TWI32G1029
